Histidine metabolism - Paraburkholderia edwinii
KEGG pathway pew00340
Organism: Paraburkholderia edwinii (Prokaryotes > Bacteria > Betaproteobacteria > Paraburkholderia)
Projected from a reference pathway through KEGG orthologs, so not all of it need apply to this organism.
Class: Metabolism > Amino acid metabolism

Histidine biosynthesis, PRPP => histidine (module M00026, complete in this genome)
Step 1: 5-Phospho-alpha-D-ribose 1-diphosphate <=> 1-(5-Phospho-D-ribosyl)-ATP. 1-(5-Phospho-D-ribosyl)-ATP + Diphosphate <=> ATP + 5-Phospho-alpha-D-ribose 1-diphosphate (R01071, EC 2.4.2.17). Catalysed by ATP phosphoribosyltransferase: hisG (KZJ38_03310); ATP phosphoribosyltransferase regulatory subunit: KZJ38_13945.
Step 2: 1-(5-Phospho-D-ribosyl)-ATP => Phosphoribosyl-AMP. 1-(5-Phospho-D-ribosyl)-ATP + H2O <=> Phosphoribosyl-AMP + Diphosphate (R04035, EC 3.6.1.31). Catalysed by phosphoribosyl-ATP pyrophosphohydrolase: KZJ38_03355.
Step 3: Phosphoribosyl-AMP => 5-(5-Phospho-D-ribosylaminoformimino)-1-(5-phosphoribosyl)-imidazole-4-carboxamide. Phosphoribosyl-AMP + H2O <=> 5-(5-Phospho-D-ribosylaminoformimino)-1-(5-phosphoribosyl)-imidazole-4-carboxamide (R04037, EC 3.5.4.19). Catalysed by phosphoribosyl-AMP cyclohydrolase: hisI (KZJ38_03350).
Step 4: 5-(5-Phospho-D-ribosylaminoformimino)-1-(5-phosphoribosyl)-imidazole-4-carboxamide <=> N-(5'-Phospho-D-1'-ribulosylformimino)-5-amino-1-(5''-phospho-D-ribosyl)-4-imidazolecarboxamide (R04640, EC 5.3.1.16). Catalysed by phosphoribosylformimino-5-aminoimidazole carboxamide ribotide isomerase: hisA (KZJ38_03340), KZJ38_24965.
Step 5: N-(5'-Phospho-D-1'-ribulosylformimino)-5-amino-1-(5''-phospho-D-ribosyl)-4-imidazolecarboxamide => D-erythro-1-(Imidazol-4-yl)glycerol 3-phosphate. N-(5'-Phospho-D-1'-ribulosylformimino)-5-amino-1-(5''-phospho-D-ribosyl)-4-imidazolecarboxamide + L-Glutamine <=> D-erythro-1-(Imidazol-4-yl)glycerol 3-phosphate + 1-(5'-Phosphoribosyl)-5-amino-4-imidazolecarboxamide + L-Glutamate (R04558, EC 4.3.2.10). Catalysed by imidazole glycerol-phosphate synthase subunit HisF: hisF (KZJ38_03345); imidazole glycerol-phosphate synthase subunit HisH: hisH (KZJ38_03335).
Step 6: D-erythro-1-(Imidazol-4-yl)glycerol 3-phosphate => 3-(Imidazol-4-yl)-2-oxopropyl phosphate. D-erythro-1-(Imidazol-4-yl)glycerol 3-phosphate <=> 3-(Imidazol-4-yl)-2-oxopropyl phosphate + H2O (R03457, EC 4.2.1.19). Catalysed by imidazoleglycerol-phosphate dehydratase: hisB (KZJ38_03325).
Step 7: 3-(Imidazol-4-yl)-2-oxopropyl phosphate <=> L-Histidinol phosphate. L-Histidinol phosphate + 2-Oxoglutarate <=> 3-(Imidazol-4-yl)-2-oxopropyl phosphate + L-Glutamate (R03243, EC 2.6.1.9). Catalysed by histidinol-phosphate aminotransferase: hisC (KZJ38_03320), hisC (KZJ38_06435), hisC (KZJ38_21155).
Step 8: L-Histidinol phosphate => L-Histidinol. Reaction R03013. No gene is listed for this step.
Step 9: L-Histidinol => L-Histidinal. L-Histidinol + NAD+ <=> L-Histidinal + NADH + H+ (R03012, EC 1.1.1.23). Catalysed by histidinol dehydrogenase: hisD (KZJ38_03315).
Step 10: L-Histidinal => L-Histidine. L-Histidinal + H2O + NAD+ <=> L-Histidine + NADH + H+ (R01163, EC 1.1.1.23). Catalysed by histidinol dehydrogenase: hisD.

Histidine degradation, histidine => N-formiminoglutamate => glutamate (module M00045, complete in this genome)
Step 1: L-Histidine => Urocanate. L-Histidine <=> Urocanate + Ammonia (R01168, EC 4.3.1.3). Catalysed by histidine ammonia-lyase: KZJ38_06205, hutH (KZJ38_08980).
Step 2: Urocanate => 4-Imidazolone-5-propanoate. 4-Imidazolone-5-propanoate <=> Urocanate + H2O (R02914, EC 4.2.1.49). Catalysed by urocanate hydratase: KZJ38_08990.
Step 3: 4-Imidazolone-5-propanoate => N-Formimino-L-glutamate. 4-Imidazolone-5-propanoate + H2O <=> N-Formimino-L-glutamate (R02288, EC 3.5.2.7). Catalysed by imidazolonepropionase: hutI (KZJ38_09000).
Step 4: N-Formimino-L-glutamate => N-Formyl-L-glutamate. N-Formimino-L-glutamate + H2O <=> N-Formyl-L-glutamate + Ammonia (R02286, EC 3.5.3.13). Catalysed by formimidoylglutamate deiminase: KZJ38_18070.
Step 5: N-Formyl-L-glutamate => L-Glutamate. N-Formyl-L-glutamate + H2O <=> Formate + L-Glutamate (R00525, EC 3.5.1.68). Catalysed by N-formylglutamate deformylase: hutG (KZJ38_18065).

Further reactions
- L-Histidine => Hercynine. L-Histidine + 3 S-Adenosyl-L-methionine + H+ <=> Hercynine + 3 S-Adenosyl-L-homocysteine (R01169, EC 2.1.1.44). Catalysed by L-histidine Nalpha-methyltransferase: egtD (KZJ38_23960).
- Imidazole-4-acetaldehyde => Imidazole-4-acetate. Imidazole-4-acetaldehyde + NAD+ + H2O <=> Imidazole-4-acetate + NADH + H+ (R04065, EC 1.2.1.3). Catalysed by aldehyde dehydrogenase (NAD+): KZJ38_04940, KZJ38_15370, KZJ38_22610, KZJ38_27330, KZJ38_29635, KZJ38_35100, KZJ38_13200.

Modules complete in this genome
- Histidine biosynthesis, PRPP => histidine (M00026)
- Histidine degradation, histidine => N-formiminoglutamate => glutamate (M00045)
